Organism: Paenibacillus crassostreae. Proteins placed by automatic annotation (unreviewed entries).

Other members. Genes: PNBC_01580 (A0A167GGR3)

Pathway: phosphatidylethanolamine biosynthesis (phospholipid metabolism) in Paenibacillus crassostreae.
